Organism: Companilactobacillus ginsenosidimutans. Proteins placed by automatic annotation (unreviewed entries).

Sub-pathway: L-asparagine from L-aspartate (ammonia route)
Step 1 of 1: aspartate--ammonia ligase (EC 6.3.1.1). Genes: asnA (ABM34_07670, A0A0H4QL41)
  L-aspartate + NH4(+) + ATP = L-asparagine + AMP + diphosphate + H(+) [RHEA:11372]

Pathway: L-asparagine biosynthesis (amino-acid biosynthesis) in Companilactobacillus ginsenosidimutans.
